D-ribose degradation in Atlantibacter hermannii NBRC 105704

Class: Carbohydrate metabolism. Proteins placed by automatic annotation (unreviewed entries).

Sub-pathway: D-ribose 5-phosphate from beta-D-ribopyranose
Step 1 of 2: D-ribose pyranase (EC 5.4.99.62). Genes: rbsD (EH105704_04_02300, H5V1X9)
  beta-D-ribopyranose = beta-D-ribofuranose [RHEA:25432]
Step 2 of 2: ribokinase (EC 2.7.1.15). Genes: rbsK (EH105704_04_02340, H5V1Y3)
  D-ribose + ATP = D-ribose 5-phosphate + ADP + H(+) [RHEA:13697]
